Pentose phosphate pathway in Jannaschia pohangensis

Class: Carbohydrate degradation. Proteins placed by automatic annotation (unreviewed entries).

Sub-pathway: D-ribose 5-phosphate from D-ribulose 5-phosphate (non-oxidative stage)
Step 1 of 1: ribose-5-phosphate isomerase (EC 5.3.1.6). Genes: rpiA (SAMN04488095_2063, A0A1I3N7C4)
  aldehydo-D-ribose 5-phosphate = D-ribulose 5-phosphate [RHEA:14657]

Sub-pathway: D-glyceraldehyde 3-phosphate and beta-D-fructose 6-phosphate from D-ribose 5-phosphate and D-xylulose 5-phosphate (non-oxidative stage)
Step 2 of 3: transaldolase (EC 2.2.1.2). Genes: tal (SAMN04488095_2586, A0A1I3QLJ4)
  D-sedoheptulose 7-phosphate + D-glyceraldehyde 3-phosphate = D-erythrose 4-phosphate + beta-D-fructose 6-phosphate [RHEA:17053]

Sub-pathway: D-ribulose 5-phosphate from D-glucose 6-phosphate (oxidative stage)
Step 1 of 3: glucose-6-phosphate dehydrogenase (NADP(+)) (EC 1.1.1.49); glucose-6-phosphate dehydrogenase [NAD(P)(+)] (EC 1.1.1.363). Genes: zwf (SAMN04488095_0731, A0A1I3HWM1)
  D-glucose 6-phosphate + NADP(+) = 6-phospho-D-glucono-1,5-lactone + NADPH + H(+) [RHEA:15841]
Step 2 of 3: 6-phosphogluconolactonase (EC 3.1.1.31). Genes: pgl (SAMN04488095_0730, A0A1I3HWP9)
  6-phospho-D-glucono-1,5-lactone + H2O = 6-phospho-D-gluconate + H(+) [RHEA:12556]
Step 3 of 3: phosphogluconate dehydrogenase (NADP(+)-dependent, decarboxylating) (EC 1.1.1.44). Genes: SAMN04488095_1784 (A0A1I3MAE7)
  6-phospho-D-gluconate + NADP(+) = D-ribulose 5-phosphate + CO2 + NADPH [RHEA:10116]
